Pathway: Human cytomegalovirus infection - Equus przewalskii (Przewalski's horse)
KEGG pathway epz05163
Organism: Equus przewalskii (Przewalski's horse) (Eukaryotes > Animals > Mammals > Perissodactyla)
Projected from a reference pathway through KEGG orthologs, so not all of it need apply to this organism.
Class: Human Diseases > Infectious disease: viral

Human cytomegalovirus (HCMV) is an enveloped, double-stranded DNA virus that is a member of beta-herpesvirus family. HCMV is best known for causing significant morbidity and mortality in immunocompromised populations. As with other herpesviruses, HCMV gB and gH/gL envelope glycoproteins are essential for virus entry. HCMV gB could activate the PDGFRA, and induce activation of the oncogenic PI3-K/AKT pathway. Though it is unlikely that HCMV by itself can act as an oncogenic factor, HCMV may have an oncomodulatory role, to catalyze an oncogenic process that has already been initiated. US28, one of the four HCMV-encoded vGPCRs (US27, US28, UL33 and UL78), also has a specific role in the oncomodulatory properties. In addition, HCMV has developed numerous mechanisms for manipulating the host immune system. The virally encoded US2, US3, US6 and US11 gene products all interfere with major histocompatibility complex (MHC) class I antigen presentation. HCMV encodes several immediate early (IE) antiapoptotic proteins (IE1, IE2, vMIA and vICA). These proteins might avoid immune clearance of infected tumor cells by cytotoxic lymphocytes and NK cells.

[Interactions and regulation (reference wiring, genes placed by orthology)]
PDGFRA activates PIK3CD group (PIK3CD, PIK3CB, PIK3CA, PIK3R1, PIK3R3, PIK3R2, 103554655 [PIK3CA_B_D]) and GRB2.
GRB2 activates SOS1/SOS2.
SOS1/SOS2 activates HRAS group (HRAS, KRAS, NRAS, 139085032 [KRAS]).
HRAS group activates RAF1.
RAF1 activates MAP2K1/MAP2K2 by phosphorylation.
MAP2K1/MAP2K2 activates MAPK3/MAPK1 by phosphorylation.
MAPK3/MAPK1 activates ELK1 and SP1.
PIK3CD group activates Phosphatidylinositol-3,4,5-trisphosphate.
Phosphatidylinositol-3,4,5-trisphosphate activates AKT1/AKT3/AKT2.
AKT1/AKT3/AKT2 activates IKBKG/CHUK/IKBKB by phosphorylation.
AKT1/AKT3/AKT2 inhibits the complex of TSC2 + TSC1.
The complex of TSC2 + TSC1 inhibits RHEB.
RHEB activates MTOR.
MTOR inhibits EIF4EBP1 by phosphorylation.
MTOR activates RPS6KB2/RPS6KB1 by phosphorylation.
IKBKG/CHUK/IKBKB indirectly activates NFKB1/RELA.
EGFR activates GRB2.
EGFR indirectly activates PIK3CD group.
TNF activates TNFRSF1A.
TNFRSF1A activates the complex of RIPK1 + TRADD + TRAF5 + TRAF2.
The complex of RIPK1 + TRADD + TRAF5 + TRAF2 activates CHUK/IKBKB/IKBKG.
CHUK/IKBKB/IKBKG phosphorylates NFKBIA.
NFKBIA dissociates from NFKB1/RELA.
NFKB1/RELA induces expression of 103543272 [CCL2], CCL5, CXCL8 and IL6.
The complex of ITGAV + ITGB3 activates SRC.
SRC activates RAC1 group (RAC1, RAC2, RAC3, 103552260 [RAC1]).
RAC1 group inhibits RHOA.
CGAS activates Cyclic GMP-AMP.
Cyclic GMP-AMP activates STING1.
STING1 activates TBK1.
TBK1 activates IRF3 by phosphorylation.
IRF3 induces expression of 103544584 [IFNA] group (103544584 [IFNA], 103558747 [IFNA], 103558748 [IFNA], 103558749 [IFNA], 103558750 [IFNA], 103563152 [IFNA], 103563154 [IFNA], 103567855 [IFNA], 139078371 [IFNA], 139078428 [IFNA], 139078534 [IFNA], 139078706 [IFNA]) and IFNB1/103563147 [IFNB]/103563150 [IFNB].
IL1B/103545473 [IL1B]/139075665 [IL1B] activates IL1R1.
IL1R1 indirectly activates CHUK/IKBKB/IKBKG.
GNB1 group (GNB1, GNB2, GNB3, GNB4, GNB5, GNG2, GNG3, GNG4, GNG5, GNG7, GNG8, GNG11, GNG14, GNG12, GNG13, GNGT1, GNGT2) activates PIK3CD group.
AKT1/AKT3/AKT2 activates CHUK/IKBKB/IKBKG by phosphorylation.
GNAQ/GNA11 activates PLCB3 group (PLCB3, PLCB4, PLCB2, PLCB1).
PLCB3 group activates D-myo-Inositol 1,4,5-trisphosphate and Diacylglycerol.
D-myo-Inositol 1,4,5-trisphosphate activates ITPR1 group (ITPR1, ITPR2, ITPR3, 103548182 [ITPR2]).
Calcium cation activates CALM3 group (CALM3, CALML5, CALML3, CALM1, CALM2, CALML4, CALML6, 139081849 [CALM]).
CALM3 group binds PPP3CB group (PPP3CB, PPP3CA, PPP3CC, PPP3R1, PPP3R2).
PPP3CB group activates NFATC1 group (NFATC1, NFATC2, NFATC3, NFATC4, 103563745 [NFATC1]) by dephosphorylation.
NFATC1 group induces expression of CXCL8 and PTGS2.
PTGS2 indirectly activates Prostaglandin E2.
Prostaglandin E2 activates PTGER1 group (PTGER1, PTGER2, PTGER3, PTGER4).
PTGER1 group activates 103547036 [GNAS]/103565402 [GNAS], GNAI1 group (GNAI1, GNAI3, GNAI2, GNAO1) and GNB1 group.
PIK3CD group indirectly activates AKT1/AKT3/AKT2.
AKT1/AKT3/AKT2 inhibits GSK3B.
GSK3B inhibits CTNNB1.
CTNNB1 induces expression of CCND1 and MYC.
GNAI1 group inhibits ADCY1 group (ADCY1, ADCY2, ADCY3, ADCY4, ADCY5, ADCY6, ADCY7, ADCY8, ADCY9, 103565019 [ADCY8]).
ADCY1 group indirectly activates PRKACB/PRKACA.
PRKACB/PRKACA indirectly activates CTNNB1.
103547036 [GNAS]/103565402 [GNAS] activates ADCY1 group.
GNA12/GNA13 activates ARHGEF1 group (ARHGEF1, ARHGEF11, ARHGEF12, AKAP13).
ARHGEF1 group activates RHOA.
RHOA activates ROCK1/ROCK2.
ROCK1/ROCK2 activates CTNNB1.
IL6 activates IL6R.
IL6R activates JAK1.
JAK1 activates STAT3.
STAT3 induces expression of CCND1, PTGS2 and VEGFA.
GNB1 group activates PLCB3 group.
GNB1 group indirectly activates RHOA.
RHOA indirectly activates MAP2K6.
MAP2K6 activates MAPK12 group (MAPK12, MAPK11, MAPK13, MAPK14).
MAPK12 group indirectly activates CREB1 group (CREB1, ATF2, ATF4, CREB3L3, CREB3L4, CREB3, CREB3L2, CREB3L1, CREB5, ATF6B).
CXCL12 activates CXCR4.
CXCR4 activates GNB1 group.
PRKACB/PRKACA activates CREB1 group.
Calcium cation activates PRKCA/PRKCB/PRKCG.
PRKCA/PRKCB/PRKCG indirectly activates PTK2B.
PTK2B activates the complex of PTK2 + CRKL/CRK + BCAR1 + PXN.
IL10RA/IL10RB activates JAK1.
The complex of TAP1/TAP2 + TAPBP binds the complex of PDIA3 + CALR/103550639 [CALR].
The complex of PDIA3 + CALR/103550639 [CALR] binds 103541162 [MHC1] group (103541162 [MHC1], 103542270 [MHC1], 103542271 [MHC1], 103543990 [MHC1], 103544101 [MHC1], 103544108 [MHC1], 103544263 [MHC1], 103544779 [MHC1], 103544893 [MHC1], 103544915 [MHC1], 103544987 [MHC1], 103545234 [MHC1], 103545236 [MHC1], 103545593 [MHC1], 103545651 [MHC1], 103545664 [MHC1], 103545683 [MHC1], 103545903 [MHC1], 103545933 [MHC1], 103567269 [MHC1], 139077457 [MHC1], 139077470 [MHC1]).
103541162 [MHC1] group binds B2M/103558323 [B2M].
103543573 [CDKN2A] inhibits MDM2.
MDM2 inhibits TP53.
TP53 induces expression of CDKN1A.
CDKN1A inhibits the complex of CDK4/CDK6 + CCND1.
The complex of CDK4/CDK6 + CCND1 phosphorylates RB1.
RB1 dissociates from E2F1/E2F2/E2F3.
CCL5 activates CCR1/CCR3/CCR5.
103543573 [CDKN2A] inhibits the complex of CDK4/CDK6 + CCND1.
TNFRSF1A binds TRADD.
TRADD activates FADD.
FADD activates CASP8.
CASP8 activates BID and CASP3.
BID activates BAX and BAK1.
BAK1 activates CYCS/103547975 [CYC].
CYCS/103547975 [CYC] activates CASP9.
CASP9 activates CASP3.
BAX activates CYCS/103547975 [CYC].
FASLG activates FAS.
FAS activates FADD.

[Genes]
PIK3CD (103549076): phosphatidylinositol-4,5-bisphosphate 3-kinase catalytic subunit delta [K00922; EC 2.7.1.153]
PIK3CB (103550588): phosphatidylinositol 4,5-bisphosphate 3-kinase catalytic subunit beta isoform [K00922; EC 2.7.1.153]
PIK3CA (103552150): phosphatidylinositol-4,5-bisphosphate 3-kinase catalytic subunit alpha [K00922; EC 2.7.1.153]
103554655: phosphatidylinositol 4 [K00922; EC 2.7.1.153]
CDK4 (103553644): cyclin dependent kinase 4 [K02089; EC 2.7.11.22]
CDK6 (103549196): cyclin dependent kinase 6 [K02091; EC 2.7.11.22]
CTNNB1 (103552888): catenin beta 1 [K02105]
BAX (103553312): BCL2 associated X, apoptosis regulator [K02159]
CALM3 (103544963): calmodulin-alpha-like [K02183]
CALML5 (103548885): calmodulin like 5 [K02183]
CALML3 (103548886): calmodulin like 3 [K02183]
CALM1 (103549905): calmodulin 1 [K02183]
CALM2 (103558105): calmodulin 2 [K02183]
CALML4 (103564053): calmodulin-like protein 4 [K02183]
CALML6 (103567415): calmodulin like 6 [K02183]
139081849: calmodulin-1 [K02183]
CASP3 (103549132): caspase 3 [K02187; EC 3.4.22.56]
FADD (103566999): Fas associated via death domain [K02373]
NFKB1 (103556719): nuclear factor kappa [K02580]
PIK3R1 (103548220): phosphoinositide-3-kinase regulatory subunit 1 [K02649]
PIK3R3 (103551868): phosphoinositide-3-kinase regulatory subunit 3 [K02649]
PIK3R2 (103561550): phosphoinositide-3-kinase regulatory subunit 2 [K02649]
PRKCA (103542405): protein kinase C alpha type isoform X1 [K02677; EC 2.7.11.13]
HRAS (103567332): HRas proto-oncogene, GTPase [K02833]
RIPK1 (103556321): receptor interacting serine/threonine kinase 1 [K02861; EC 2.7.11.1]
GSK3B (103547424): glycogen synthase kinase 3 beta [K03083; EC 2.7.11.26]
SOS1 (103553088): SOS Ras/Rac guanine nucleotide exchange factor 1 [K03099]
SOS2 (103556123): SOS Ras/Rho guanine nucleotide exchange factor 2 [K03099]
TNF (103562469): tumor necrosis factor [K03156]
TNFRSF1A (103546993): TNF receptor superfamily member 1A [K03158]
TRADD (103542683): TNFRSF1A associated via death domain [K03171]
TRAF2 (103567822): TNF receptor associated factor 2 [K03173; EC 2.3.2.27]
CCR1 (103555072): C-C motif chemokine receptor 1 [K04176]
CCR3 (103555073): C-C motif chemokine receptor 3 [K04178]
CCR5 (103567211): C-C chemokine receptor type 5 [K04180]
CXCR4 (103548930): C-X-C motif chemokine receptor 4 [K04189]
PTGER1 (139084110): prostaglandin E receptor 1 [K04258]
PTGER2 (103564708): prostaglandin E receptor 2 [K04259]
PTGER3 (103548994): prostaglandin E receptor 3 [K04260]
PTGER4 (103555147): prostaglandin E receptor 4 [K04261]
PRKACB (103557289): protein kinase cAMP-activated catalytic subunit beta [K04345; EC 2.7.11.11]
PRKACA (103565953): protein kinase cAMP-activated catalytic subunit alpha [K04345; EC 2.7.11.11]
GNA12 (103549418): G protein subunit alpha 12 [K04346]
GNG14 (103542772): guanine nucleotide-binding protein G(I)/G(S)/G(O) subunit gamma-7 [K04347]
GNG12 (103564847): G protein subunit gamma 12 [K04347]
PPP3CB (103549452): protein phosphatase 3 catalytic subunit beta [K04348; EC 3.1.3.16]
PPP3CA (103552390): protein phosphatase 3 catalytic subunit alpha [K04348; EC 3.1.3.16]
PPP3CC (103552773): protein phosphatase 3 catalytic subunit gamma [K04348; EC 3.1.3.16]
EGFR (103560128): epidermal growth factor receptor [K04361; EC 2.7.10.1]
PDGFRA (103552305): platelet derived growth factor receptor alpha [K04363; EC 2.7.10.1]
GRB2 (103546580): growth factor receptor bound protein 2 [K04364]
RAF1 (103554541): Raf-1 proto-oncogene, serine/threonine kinase [K04366; EC 2.7.11.1]
MAP2K1 (103549630): mitogen-activated protein kinase kinase 1 [K04368; EC 2.7.12.2]
MAP2K2 (103543290): dual specificity mitogen-activated protein kinase kinase 2-like [K04369; EC 2.7.12.2]
MAPK3 (103547261): mitogen-activated protein kinase 3 [K04371; EC 2.7.11.24]
MAPK1 (103562408): mitogen-activated protein kinase 1 [K04371; EC 2.7.11.24]
ATF4 (103565289): activating transcription factor 4 [K04374]
ELK1 (103541899): ETS domain-containing protein Elk-1 [K04375]
MYC (103567860): v-myc avian myelocytomatosis viral oncogene homolog [K04377]
IL1R1 (103563183): interleukin 1 receptor type 1 [K04386]
FASLG (103554252): Fas ligand [K04389]
FAS (103558124): Fas cell surface death receptor [K04390]
103552260: ras-related C3 botulinum toxin substrate 1-like [K04392]
RAC1 (103555780): ras-related C3 botulinum toxin substrate 1 isoform X1 [K04392]
CASP8 (103565685): caspase 8 [K04398; EC 3.4.22.61]
CASP9 (103565016): caspase 9 [K04399; EC 3.4.22.62]
MAP2K6 (103564566): mitogen-activated protein kinase kinase 6 [K04433; EC 2.7.12.2]
CRKL (103543614): CRK like proto-oncogene, adaptor protein [K04438]
CRK (103547531): CRK proto-oncogene, adaptor protein [K04438]
MAPK12 (103559485): mitogen-activated protein kinase 12 [K04441; EC 2.7.11.24]
MAPK11 (103559491): mitogen-activated protein kinase 11 [K04441; EC 2.7.11.24]
MAPK13 (103563198): mitogen-activated protein kinase 13 [K04441; EC 2.7.11.24]
MAPK14 (103565534): mitogen-activated protein kinase 14 [K04441; EC 2.7.11.24]
NFATC1 (103540718): nuclear factor of activated T-cells, cytoplasmic 1 isoform X1 [K04446]
103563745: nuclear factor of activated T-cells [K04446]
ATF2 (103553756): activating transcription factor 2 [K04450]
TP53 (103557703): tumor protein p53 [K04451]
AKT1 (103540249): AKT serine/threonine kinase 1 [K04456; EC 2.7.11.1]
AKT3 (103555421): AKT serine/threonine kinase 3 [K04456; EC 2.7.11.1]
AKT2 (103560497): AKT serine/threonine kinase 2 [K04456; EC 2.7.11.1]
CHUK (103567228): conserved helix-loop-helix ubiquitous kinase [K04467; EC 2.7.11.10]
CCND1 (103542876): G1/S-specific cyclin-D1 [K04503]
RHOA (103553409): ras homolog family member [K04513]
ROCK1 (103552805): Rho associated coiled-coil containing protein kinase 1 [K04514; EC 2.7.11.39]
IL1B (103544835): interleukin 1 beta [K04519]
103545473: interleukin-1 beta-like [K04519]
139075665: interleukin-1 beta-like [K04519]
GNAO1 (103555391): G protein subunit alpha o1 [K04534]
GNB1 (103567413): G protein subunit beta 1 [K04536]
GNB2 (103555641): G protein subunit beta 2 [K04537]
GNB4 (103551737): G protein subunit beta 4 [K04538]
GNB5 (103548465): G protein subunit beta 5 [K04539]
GNG3 (103558941): G protein subunit gamma 3 [K04540]
GNG4 (103547680): G protein subunit gamma 4 [K04541]
GNG5 (103557283): G protein subunit gamma 5 [K04542]
GNG7 (139083771): guanine nucleotide-binding protein G(I)\/G(S)\/G(O) subunit gamma-7 [K04543]
GNG8 (103542500): G protein subunit gamma 8 [K04544]
GNG11 (103542169): G protein subunit gamma 11 [K04546]
GNG13 (103565302): G protein subunit gamma 13 [K04547]
GNGT1 (103568001): G protein subunit gamma transducin 1 [K04548]
GNGT2 (103551067): G protein subunit gamma transducin 2 [K04549]
GNAI1 (103552141): guanine nucleotide-binding protein G(i) subunit alpha-1-like [K04630]
GNAI3 (103553052): G protein subunit alpha i3 [K04630]
GNAI2 (103557343): G protein subunit alpha i2 [K04630]
103547036: neuroendocrine secretory protein 55 [K04632]
103565402: guanine nucleotide-binding protein G(s) subunit alpha [K04632]
GNAQ (103553450): G protein subunit alpha q [K04634]
GNA11 (103543382): guanine nucleotide-binding protein subunit alpha-11-like [K04635]
GNA13 (103553497): G protein subunit alpha 13 [K04639]
SP1 (103559402): Sp1 transcription factor [K04684]
RPS6KB2 (103559935): ribosomal protein S6 kinase B2 [K04688; EC 2.7.11.1]
RPS6KB1 (103565282): ribosomal protein S6 kinase B1 [K04688; EC 2.7.11.1]
STAT3 (103550364): signal transducer and activator of transcription 3 [K04692]
BID (103559205): BH3 interacting domain death agonist [K04726]
NFKBIA (103546400): NFKB inhibitor alpha [K04734]
RELA (103543692): RELA proto-oncogene, NF-kB subunit [K04735]
ITPR1 (103550297): inositol 1,4,5-trisphosphate receptor type 1 [K04958]
ITPR2 (103546630): inositol 1,4,5-trisphosphate receptor type 2 [K04959]
103548182: inositol 1 [K04959]
ITPR3 (103564724): inositol 1,4,5-trisphosphate receptor type 3 [K04960]
CXCR2 (103564145): C-X-C motif chemokine receptor 2 [K05050]
IL6R (103555416): interleukin 6 receptor [K05055]
IL10RA (103546683): interleukin 10 receptor subunit alpha [K05134]
IL10RB (103549156): interleukin 10 receptor subunit beta [K05135]
IL6 (103561141): interleukin 6 [K05405]
103554512: C-C motif chemokine 3-like 1 [K05408]
103554513: C-C motif chemokine 3-like [K05408]
TBK1 (103557811): TANK binding kinase 1 [K05410; EC 2.7.11.10]
IRF3 (103541756): interferon regulatory factor 3 [K05411]
103544584: interferon alpha-14-like [K05414]
103558747: interferon alpha-2-like [K05414]
103558748: interferon alpha-3 [K05414]
103558749: interferon alpha-6-like [K05414]
103558750: interferon alpha-2 [K05414]
103563152: interferon alpha-2-like [K05414]
103563154: interferon alpha-2-like [K05414]
103567855: interferon alpha-1-like [K05414]
139078371: interferon alpha-2-like [K05414]
139078428: interferon alpha-2-like [K05414]
139078534: interferon alpha-3 [K05414]
139078706: interferon alpha-2-like [K05414]
103563147: interferon beta-like [K05415]
IFNB1 (103563148): interferon beta [K05415]
103563150: interferon beta-like [K05415]
VEGFA (103548136): vascular endothelial growth factor [K05448]
CX3CL1 (103564970): C-X3-C motif chemokine ligand 1 [K05508]
TAP1 (103544696): antigen peptide transporter 1 isoform X1 [K05653; EC 7.4.2.14]
TAP2 (103544698): antigen peptide transporter 2 [K05654; EC 7.4.2.14]
SRC (103560907): SRC proto-oncogene, non-receptor tyrosine kinase [K05704; EC 2.7.10.2]
PTK2 (103561848): protein tyrosine kinase 2 [K05725; EC 2.7.10.2]
BCAR1 (103553038): BCAR1, Cas family scaffolding protein [K05726]
PXN (103540628): paxillin [K05760]
PLCB3 (103542193): phospholipase [K05858; EC 3.1.4.11]
PLCB4 (103559733): phospholipase [K05858; EC 3.1.4.11]
PLCB2 (103561633): phospholipase [K05858; EC 3.1.4.11]
PLCB1 (103562440): phospholipase [K05858; EC 3.1.4.11]
CREB1 (103548908): cAMP responsive element binding protein 1 [K05870]
PTK2B (103550428): protein tyrosine kinase 2 beta [K05871; EC 2.7.10.2]
PPP3R1 (103548960): protein phosphatase 3 regulatory subunit B, alpha [K06268]
PPP3R2 (103552460): protein phosphatase 3 regulatory subunit B, beta [K06268]
ITGAV (103557856): integrin subunit alpha V [K06487]
ITGB3 (103560746): integrin subunit beta 3 [K06493]
RB1 (103549440): retinoblastoma-associated protein isoform X1 [K06618]
E2F3 (103549781): transcription factor E2F3 isoform X3 [K06620]
103543573: cyclin-dependent kinase inhibitor 2A [K06621]
CDKN1A (103564535): cyclin dependent kinase inhibitor 1A [K06625]
MDM2 (103558340): MDM2 proto-oncogene [K06643; EC 2.3.2.27]
103541162: class I histocompatibility antigen, Gogo-B*0102 alpha chain-like isoform X1 [K06751]
103542270: HLA class I histocompatibility antigen [K06751]
103542271: popy class I histocompatibility antigen [K06751]
103543990: patr class I histocompatibility antigen [K06751]
103544101: class I histocompatibility antigen [K06751]
103544108: saoe class I histocompatibility antigen [K06751]
103544263: HLA class I histocompatibility antigen [K06751]
103544779: class I histocompatibility antigen [K06751]
103544893: HLA class I histocompatibility antigen [K06751]
103544915: patr class I histocompatibility antigen [K06751]
103544987: HLA class I histocompatibility antigen [K06751]
103545234: patr class I histocompatibility antigen, A-2 alpha chain-like isoform X1 [K06751]
103545236: saoe class I histocompatibility antigen [K06751]
103545593: saoe class I histocompatibility antigen [K06751]
103545651: HLA class I histocompatibility antigen, A alpha chain-like isoform X1 [K06751]
103545664: saoe class I histocompatibility antigen, A alpha chain-like isoform X1 [K06751]
103545683: DLA class I histocompatibility antigen [K06751]
103545903: DLA class I histocompatibility antigen [K06751]
103545933: HLA class I histocompatibility antigen [K06751]
103567269: HLA class I histocompatibility antigen [K06751]
139077457: patr class I histocompatibility antigen, A-2 alpha chain-like [K06751]
139077470: LOW QUALITY PROTEIN: class I histocompatibility antigen, Gogo-B*0201 alpha chain-like [K06751]
MTOR (103552237): mechanistic target of rapamycin [K07203; EC 2.7.11.1]
EIF4EBP1 (103543726): eukaryotic translation initiation factor 4E binding protein 1 [K07205]
TSC1 (103553676): tuberous sclerosis 1 [K07206]
TSC2 (103566788): tuberous sclerosis 2 [K07207]
RHEB (103560520): GTP-binding protein Rheb isoform X1 [K07208]
IKBKB (103562903): inhibitor of nuclear factor kappa [K07209; EC 2.7.11.10]
IKBKG (103543979): NF-kappa-B essential modulator-like [K07210]
ARHGEF12 (103546845): rho guanine nucleotide exchange factor 12 isoform X2 [K07532]
GNB3 (103547020): G protein subunit beta 3 [K07825]
GNG2 (103543306): guanine nucleotide-binding protein G(I)/G(S)/G(O) subunit gamma-2 [K07826]
KRAS (103546629): KRAS proto-oncogene, GTPase [K07827]
139085032: GTPase KRas [K07827]
NRAS (103552675): neuroblastoma RAS viral oncogene homolog [K07828]
RAC2 (103564464): ras-related C3 botulinum toxin substrate 2 (rho family, small GTP binding protein Rac2) [K07860]
RAC3 (103551104): ras-related C3 botulinum toxin substrate 3 (rho family, small GTP binding protein Rac3) [K07861]
ADCY1 (103550430): adenylate cyclase 1 [K08041; EC 4.6.1.1]
ADCY2 (103562505): adenylate cyclase type 2-like [K08042; EC 4.6.1.1]
ADCY3 (103547823): adenylate cyclase 3 [K08043; EC 4.6.1.1]
ADCY4 (103561050): adenylate cyclase 4 [K08044; EC 4.6.1.1]
ADCY5 (103563830): adenylate cyclase 5 [K08045; EC 4.6.1.1]
ADCY6 (103563634): adenylate cyclase 6 [K08046; EC 4.6.1.1]
ADCY7 (103556685): adenylate cyclase 7 [K08047; EC 4.6.1.1]
103565019: adenylate cyclase type 8-like [K08048; EC 4.6.1.1]
ADCY8 (103567623): adenylate cyclase 8 [K08048; EC 4.6.1.1]
ADCY9 (103553014): adenylate cyclase 9 [K08049; EC 4.6.1.1]
B2M (103558321): beta-2-microglobulin [K08055]
103558323: beta-2-microglobulin-like [K08055]
PDIA3 (103540688): protein disulfide isomerase family [K08056; EC 5.3.4.1]
CALR (103542640): calreticulin [K08057]
103550639: calreticulin-like [K08057]
TAPBP (103567112): TAP binding protein [K08058]
103547975: cytochrome c [K08738]
CYCS (103561978): cytochrome c [K08738]
CREB5 (103549491): cyclic AMP-responsive element-binding protein 5 isoform X11 [K09047]
CREB5 (103549839): cAMP responsive element binding protein 5 [K09047]
CREB3L3 (103545804): cyclic AMP-responsive element-binding protein 3-like protein 3 [K09048]
CREB3L4 (103555399): cAMP responsive element binding protein 3 like 4 [K09048]
CREB3 (103560297): cAMP responsive element binding protein 3 [K09048]
CREB3L2 (103564266): cAMP responsive element binding protein 3 like 2 [K09048]
CREB3L1 (103566499): cAMP responsive element binding protein 3 like 1 [K09048]
ATF6B (103563297): activating transcription factor 6 beta [K09049]
E2F2 (103551301): transcription factor E2F2 isoform X1 [K09389]
TRAF5 (103551972): TNF receptor associated factor 5 [K09849]
CXCL8 (103566768): C-X-C motif chemokine ligand 8 [K10030]
CXCL12 (103561655): C-X-C motif chemokine ligand 12 [K10031]
JAK1 (103560394): Janus kinase 1 [K11217; EC 2.7.10.2]
PTGS2 (103547078): prostaglandin-endoperoxide synthase 2 [K11987; EC 1.14.99.1]
ARHGEF1 (103563986): rho guanine nucleotide exchange factor 1 isoform X1 [K12330]
ARHGEF11 (103565257): Rho guanine nucleotide exchange factor 11 [K12331]
CCL5 (103554508): C-C motif chemokine ligand 5 [K12499]
STING1 (103548002): transmembrane protein 173 [K12654]
103554514: C-C motif chemokine 4 [K12964]
BAK1 (103544222): BCL2 antagonist/killer 1 [K14021]
103543272: C-C motif chemokine 2 [K14624]
AKAP13 (103552708): A-kinase anchoring protein 13 [K16529]
NFATC2 (103554877): nuclear factor of activated T-cells 2 [K17332]
NFATC3 (103549708): nuclear factor of activated T-cells 3 [K17333]
NFATC4 (103561060): nuclear factor of activated T-cells 4 [K17334]
ROCK2 (103557393): Rho associated coiled-coil containing protein kinase 2 [K17388; EC 2.7.11.39]
E2F1 (103541516): transcription factor E2F1 [K17454]
CGAS (103562297): Mab-21 domain containing 1 [K17834; EC 2.7.7.86]
PRKCB (103558165): protein kinase [K19662; EC 2.7.11.13]
PRKCG (103556196): protein kinase [K19663; EC 2.7.11.13]
TAPBPL (103546999): tapasin-related protein [K28445]
